One subsystem of phaeogem Laminaria digitata MALE, a genome-scale metabolic model of Laminaria digitata: 28 reactions and 162 genes.

1. acetoacetyl-[acyl-carrier protein] reductase
   an acetoacetyl-[acp] + NADPH + H+ -> a (3R)-3-hydroxybutanoyl-[acp] + NADP+  (cytosol)
   Genes: (L_digitata_M_contig8344_2_3) or (L_digitata_M_contig17050_1_1) or (L_digitata_M_contig1477_4_2) or (L_digitata_M_contig2715_2_2) or (L_digitata_M_contig11964_1_1 and L_digitata_M_contig8234_1_1 and L_digitata_M_contig48743_1_1 and L_digitata_M_contig5576_7_2) or (L_digitata_M_contig5300_1_1) or (L_digitata_M_contig8234_1_1) or (L_digitata_M_contig96803_1_1) or (L_digitata_M_contig52614_2_1 and L_digitata_M_contig130892_1_1 and L_digitata_M_contig99255_1_1) or (L_digitata_M_contig68899_1_1) or (L_digitata_M_contig104978_1_1) or (L_digitata_M_contig55436_1_1 and L_digitata_M_contig151535_1_1 and L_digitata_M_contig112905_2_1 and L_digitata_M_contig142025_1_1 and L_digitata_M_contig112263_1_1 and L_digitata_M_contig137506_2_1) or (L_digitata_M_contig58805_1_1 and L_digitata_M_contig105704_1_1 and L_digitata_M_contig130116_1_1 and L_digitata_M_contig83183_2_1 and L_digitata_M_contig137526_1_1 and L_digitata_M_contig78811_1_1 and L_digitata_M_contig62590_2_1) or (L_digitata_M_contig116703_1_1) or (L_digitata_M_contig149445_1_1) or (L_digitata_M_contig18250_1_1) or (L_digitata_M_contig112905_2_1 and L_digitata_M_contig137506_2_1 and L_digitata_M_contig142025_1_1 and L_digitata_M_contig112263_1_1) or (L_digitata_M_contig112905_2_1) or (L_digitata_M_contig23762_1_1) or (L_digitata_M_contig133631_1_1) or (L_digitata_M_contig67900_1_1) or (L_digitata_M_contig72879_2_1) or (L_digitata_M_contig134895_1_1) or (L_digitata_M_contig126353_1_1) or (L_digitata_M_contig118916_2_1) or (L_digitata_M_contig106181_1_1) or (L_digitata_M_contig100295_1_1) or (L_digitata_M_contig140139_1_1) or (L_digitata_M_contig119915_1_1) or (L_digitata_M_contig150739_1_1) or (L_digitata_M_contig127789_1_1) or (L_digitata_M_contig80737_1_1)

2. (3R)-3-hydroxybutanoyl-[acyl-carrier-protein] hydratase
   a (3R)-3-hydroxybutanoyl-[acp] -> H2O + a (2E)-but-2-enoyl-[acp]  (cytosol)
   Genes: (L_digitata_M_contig16517_1_1) or (L_digitata_M_contig155576_1_1) or (L_digitata_M_contig104060_1_1 and L_digitata_M_contig33375_1_1) or (L_digitata_M_contig58006_4_1)

3. crotonyl-[acyl-carrier protein] reductase (NADP)
   a (2E)-but-2-enoyl-[acp] + NADPH + H+ -> a butanoyl-[acp] + NADP+  (cytosol)
   Genes: (L_digitata_M_contig18291_5_1 and L_digitata_M_contig16659_1_1) or (L_digitata_M_contig54042_1_1) or (L_digitata_M_contig64974_1_1 and L_digitata_M_contig18291_5_1 and L_digitata_M_contig16659_1_1) or (L_digitata_M_contig141296_1_1) or (L_digitata_M_contig154023_1_1) or (L_digitata_M_contig141331_1_1) or (L_digitata_M_contig87386_1_1)

4. 3-oxo-hexanoyl-[acyl-carrier protein] synthase
   a butanoyl-[acp] + a malonyl-[acp] + H+ -> a 3-oxohexanoyl-[acp] + CO2 + a soluble [acyl-carrier protein]  (cytosol)
   Genes: (L_digitata_M_contig82101_1_1) or (L_digitata_M_contig75952_1_1) or (L_digitata_M_contig138808_1_1 and L_digitata_M_contig151548_1_1 and L_digitata_M_contig127287_1_1) or (L_digitata_M_contig53754_2_1) or (L_digitata_M_contig8604_1_3 and L_digitata_M_contig75952_1_1) or (L_digitata_M_contig38157_1_1) or (L_digitata_M_contig43194_1_1 and L_digitata_M_contig65699_1_1 and L_digitata_M_contig14749_1_1 and L_digitata_M_contig126363_1_1 and L_digitata_M_contig31463_1_1 and L_digitata_M_contig86378_1_1 and L_digitata_M_contig38189_1_1 and L_digitata_M_contig25419_1_1 and L_digitata_M_contig46395_1_1 and L_digitata_M_contig58850_1_1 and L_digitata_M_contig11532_1_1 and L_digitata_M_contig51803_1_1 and L_digitata_M_contig20596_1_1 and L_digitata_M_contig26564_1_1) or (L_digitata_M_contig51660_1_1) or (L_digitata_M_contig25074_1_1 and L_digitata_M_contig138591_1_1 and L_digitata_M_contig121311_1_1 and L_digitata_M_contig122255_1_1 and L_digitata_M_contig83299_2_1 and L_digitata_M_contig61340_1_1) or (L_digitata_M_contig18670_1_1) or (L_digitata_M_contig65925_1_1) or (L_digitata_M_contig144518_1_1 and L_digitata_M_contig29415_1_1) or (L_digitata_M_contig82101_1_1 and L_digitata_M_contig53754_2_1) or (L_digitata_M_contig144518_1_1 and L_digitata_M_contig116297_1_1 and L_digitata_M_contig29415_1_1) or (L_digitata_M_contig127287_1_1) or (L_digitata_M_contig25419_1_1 and L_digitata_M_contig31463_1_1 and L_digitata_M_contig38189_1_1) or (L_digitata_M_contig41841_3_1) or (L_digitata_M_contig88324_1_1) or (L_digitata_M_contig109568_1_1)

5. 3-hydroxyhexanoyl-[acyl-carrier protein] reductase
   a 3-oxohexanoyl-[acp] + NADPH + H+ -> a (3R)-3-hydroxyhexanoyl-[acp] + NADP+  (cytosol)
   Genes: (L_digitata_M_contig2715_2_2) or (L_digitata_M_contig1477_4_2) or (L_digitata_M_contig17050_1_1) or (L_digitata_M_contig5300_1_1) or (L_digitata_M_contig11964_1_1 and L_digitata_M_contig8234_1_1 and L_digitata_M_contig48743_1_1 and L_digitata_M_contig5576_7_2) or (L_digitata_M_contig8234_1_1) or (L_digitata_M_contig96803_1_1) or (L_digitata_M_contig52614_2_1 and L_digitata_M_contig130892_1_1 and L_digitata_M_contig99255_1_1) or (L_digitata_M_contig68899_1_1) or (L_digitata_M_contig104978_1_1) or (L_digitata_M_contig55436_1_1 and L_digitata_M_contig151535_1_1 and L_digitata_M_contig112905_2_1 and L_digitata_M_contig142025_1_1 and L_digitata_M_contig112263_1_1 and L_digitata_M_contig137506_2_1) or (L_digitata_M_contig58805_1_1 and L_digitata_M_contig105704_1_1 and L_digitata_M_contig130116_1_1 and L_digitata_M_contig83183_2_1 and L_digitata_M_contig137526_1_1 and L_digitata_M_contig78811_1_1 and L_digitata_M_contig62590_2_1) or (L_digitata_M_contig116703_1_1) or (L_digitata_M_contig149445_1_1) or (L_digitata_M_contig18250_1_1) or (L_digitata_M_contig112905_2_1 and L_digitata_M_contig137506_2_1 and L_digitata_M_contig142025_1_1 and L_digitata_M_contig112263_1_1) or (L_digitata_M_contig112905_2_1) or (L_digitata_M_contig8344_2_3) or (L_digitata_M_contig23762_1_1) or (L_digitata_M_contig133631_1_1) or (L_digitata_M_contig67900_1_1) or (L_digitata_M_contig72879_2_1) or (L_digitata_M_contig134895_1_1) or (L_digitata_M_contig126353_1_1) or (L_digitata_M_contig118916_2_1) or (L_digitata_M_contig106181_1_1) or (L_digitata_M_contig100295_1_1) or (L_digitata_M_contig140139_1_1) or (L_digitata_M_contig119915_1_1) or (L_digitata_M_contig150739_1_1) or (L_digitata_M_contig127789_1_1) or (L_digitata_M_contig80737_1_1)

6. (3R)-3-Hydroxybutanoyl-[acyl-carrier-protein] hydro-lyase
   a (3R)-3-hydroxyhexanoyl-[acp] -> a (2E)-hex-2-enoyl-[acp] + H2O  (cytosol)
   Genes: (L_digitata_M_contig16517_1_1) or (L_digitata_M_contig155576_1_1) or (L_digitata_M_contig104060_1_1 and L_digitata_M_contig33375_1_1) or (L_digitata_M_contig58006_4_1)

7. trans hex-2-enoyl-[acp] reductase
   a (2E)-hex-2-enoyl-[acp] + NADPH + H+ -> a hexanoyl-[acp] + NADP+  (cytosol)
   Genes: (L_digitata_M_contig18291_5_1 and L_digitata_M_contig16659_1_1) or (L_digitata_M_contig54042_1_1) or (L_digitata_M_contig141296_1_1) or (L_digitata_M_contig64974_1_1 and L_digitata_M_contig18291_5_1 and L_digitata_M_contig16659_1_1) or (L_digitata_M_contig154023_1_1) or (L_digitata_M_contig141331_1_1) or (L_digitata_M_contig87386_1_1)

8. 3-oxo-octanoyl-[acyl-carrier protein] synthase
   a hexanoyl-[acp] + a malonyl-[acp] + H+ -> a 3-oxooctanoyl-[acp] + CO2 + a soluble [acyl-carrier protein]  (cytosol)
   Genes: (L_digitata_M_contig82101_1_1) or (L_digitata_M_contig53754_2_1) or (L_digitata_M_contig8604_1_3 and L_digitata_M_contig75952_1_1) or (L_digitata_M_contig38157_1_1) or (L_digitata_M_contig43194_1_1 and L_digitata_M_contig65699_1_1 and L_digitata_M_contig14749_1_1 and L_digitata_M_contig126363_1_1 and L_digitata_M_contig31463_1_1 and L_digitata_M_contig86378_1_1 and L_digitata_M_contig38189_1_1 and L_digitata_M_contig25419_1_1 and L_digitata_M_contig46395_1_1 and L_digitata_M_contig58850_1_1 and L_digitata_M_contig11532_1_1 and L_digitata_M_contig51803_1_1 and L_digitata_M_contig20596_1_1 and L_digitata_M_contig26564_1_1) or (L_digitata_M_contig51660_1_1) or (L_digitata_M_contig25074_1_1 and L_digitata_M_contig138591_1_1 and L_digitata_M_contig121311_1_1 and L_digitata_M_contig122255_1_1 and L_digitata_M_contig83299_2_1 and L_digitata_M_contig61340_1_1) or (L_digitata_M_contig18670_1_1) or (L_digitata_M_contig75952_1_1) or (L_digitata_M_contig138808_1_1 and L_digitata_M_contig151548_1_1 and L_digitata_M_contig127287_1_1) or (L_digitata_M_contig65925_1_1) or (L_digitata_M_contig144518_1_1 and L_digitata_M_contig29415_1_1) or (L_digitata_M_contig82101_1_1 and L_digitata_M_contig53754_2_1) or (L_digitata_M_contig144518_1_1 and L_digitata_M_contig116297_1_1 and L_digitata_M_contig29415_1_1) or (L_digitata_M_contig25419_1_1 and L_digitata_M_contig31463_1_1 and L_digitata_M_contig38189_1_1) or (L_digitata_M_contig127287_1_1) or (L_digitata_M_contig41841_3_1) or (L_digitata_M_contig88324_1_1) or (L_digitata_M_contig109568_1_1)

9. 3-oxo-octanoyl-[acyl-carrier protein] reductase
   a 3-oxooctanoyl-[acp] + NADPH + H+ -> a (3R)-3-hydroxyoctanoyl-[acp] + NADP+  (cytosol)
   Genes: (L_digitata_M_contig11964_1_1 and L_digitata_M_contig8234_1_1 and L_digitata_M_contig48743_1_1 and L_digitata_M_contig5576_7_2) or (L_digitata_M_contig1477_4_2) or (L_digitata_M_contig17050_1_1) or (L_digitata_M_contig5300_1_1) or (L_digitata_M_contig2715_2_2) or (L_digitata_M_contig8234_1_1) or (L_digitata_M_contig96803_1_1) or (L_digitata_M_contig52614_2_1 and L_digitata_M_contig130892_1_1 and L_digitata_M_contig99255_1_1) or (L_digitata_M_contig68899_1_1) or (L_digitata_M_contig104978_1_1) or (L_digitata_M_contig55436_1_1 and L_digitata_M_contig151535_1_1 and L_digitata_M_contig112905_2_1 and L_digitata_M_contig142025_1_1 and L_digitata_M_contig112263_1_1 and L_digitata_M_contig137506_2_1) or (L_digitata_M_contig58805_1_1 and L_digitata_M_contig105704_1_1 and L_digitata_M_contig130116_1_1 and L_digitata_M_contig83183_2_1 and L_digitata_M_contig137526_1_1 and L_digitata_M_contig78811_1_1 and L_digitata_M_contig62590_2_1) or (L_digitata_M_contig116703_1_1) or (L_digitata_M_contig149445_1_1) or (L_digitata_M_contig18250_1_1) or (L_digitata_M_contig112905_2_1 and L_digitata_M_contig137506_2_1 and L_digitata_M_contig142025_1_1 and L_digitata_M_contig112263_1_1) or (L_digitata_M_contig112905_2_1) or (L_digitata_M_contig8344_2_3) or (L_digitata_M_contig23762_1_1) or (L_digitata_M_contig133631_1_1) or (L_digitata_M_contig67900_1_1) or (L_digitata_M_contig72879_2_1) or (L_digitata_M_contig134895_1_1) or (L_digitata_M_contig126353_1_1) or (L_digitata_M_contig118916_2_1) or (L_digitata_M_contig106181_1_1) or (L_digitata_M_contig100295_1_1) or (L_digitata_M_contig140139_1_1) or (L_digitata_M_contig119915_1_1) or (L_digitata_M_contig150739_1_1) or (L_digitata_M_contig127789_1_1) or (L_digitata_M_contig80737_1_1)

10. (3R)-3-hydroxyoctanoyl-[acyl-carrier protein] hydro-lyase (oct-2-enoyl-[acyl-carrier protein]-forming)
   a (3R)-3-hydroxyoctanoyl-[acp] -> a (2E)-oct-2-enoyl-[acp] + H2O  (cytosol)
   Genes: (L_digitata_M_contig104060_1_1 and L_digitata_M_contig33375_1_1) or (L_digitata_M_contig16517_1_1) or (L_digitata_M_contig155576_1_1) or (L_digitata_M_contig58006_4_1)

11. trans oct-2-enoyl-[acyl-carrier protein] reductase
   a (2E)-oct-2-enoyl-[acp] + NADPH + H+ -> an octanoyl-[acp] + NADP+  (cytosol)
   Genes: (L_digitata_M_contig64974_1_1 and L_digitata_M_contig18291_5_1 and L_digitata_M_contig16659_1_1) or (L_digitata_M_contig18291_5_1 and L_digitata_M_contig16659_1_1) or (L_digitata_M_contig54042_1_1) or (L_digitata_M_contig141296_1_1) or (L_digitata_M_contig154023_1_1) or (L_digitata_M_contig141331_1_1) or (L_digitata_M_contig87386_1_1)

12. 3-oxo-decanoyl-[acyl-carrier protein] synthase
   an octanoyl-[acp] + a malonyl-[acp] + H+ -> a 3-oxodecanoyl-[acp] + CO2 + a soluble [acyl-carrier protein]  (cytosol)
   Genes: (L_digitata_M_contig82101_1_1 and L_digitata_M_contig53754_2_1) or (L_digitata_M_contig82101_1_1) or (L_digitata_M_contig75952_1_1) or (L_digitata_M_contig127287_1_1) or (L_digitata_M_contig53754_2_1) or (L_digitata_M_contig8604_1_3 and L_digitata_M_contig75952_1_1) or (L_digitata_M_contig138808_1_1 and L_digitata_M_contig151548_1_1 and L_digitata_M_contig127287_1_1) or (L_digitata_M_contig65925_1_1) or (L_digitata_M_contig144518_1_1 and L_digitata_M_contig29415_1_1) or (L_digitata_M_contig88324_1_1) or (L_digitata_M_contig109568_1_1) or (L_digitata_M_contig41841_3_1) or (L_digitata_M_contig116297_1_1)

13. 3-oxo-decanoyl-[acyl-carrier protein] reductase
   a 3-oxodecanoyl-[acp] + NADPH + H+ -> a (3R)-3-hydroxydecanoyl-[acp] + NADP+  (cytosol)
   Genes: (L_digitata_M_contig11964_1_1 and L_digitata_M_contig8234_1_1 and L_digitata_M_contig48743_1_1 and L_digitata_M_contig5576_7_2) or (L_digitata_M_contig1477_4_2) or (L_digitata_M_contig17050_1_1) or (L_digitata_M_contig5300_1_1) or (L_digitata_M_contig2715_2_2) or (L_digitata_M_contig8234_1_1) or (L_digitata_M_contig96803_1_1) or (L_digitata_M_contig52614_2_1 and L_digitata_M_contig130892_1_1 and L_digitata_M_contig99255_1_1) or (L_digitata_M_contig68899_1_1) or (L_digitata_M_contig104978_1_1) or (L_digitata_M_contig55436_1_1 and L_digitata_M_contig151535_1_1 and L_digitata_M_contig112905_2_1 and L_digitata_M_contig142025_1_1 and L_digitata_M_contig112263_1_1 and L_digitata_M_contig137506_2_1) or (L_digitata_M_contig58805_1_1 and L_digitata_M_contig105704_1_1 and L_digitata_M_contig130116_1_1 and L_digitata_M_contig83183_2_1 and L_digitata_M_contig137526_1_1 and L_digitata_M_contig78811_1_1 and L_digitata_M_contig62590_2_1) or (L_digitata_M_contig116703_1_1) or (L_digitata_M_contig149445_1_1) or (L_digitata_M_contig18250_1_1) or (L_digitata_M_contig112905_2_1 and L_digitata_M_contig137506_2_1 and L_digitata_M_contig142025_1_1 and L_digitata_M_contig112263_1_1) or (L_digitata_M_contig112905_2_1) or (L_digitata_M_contig8344_2_3) or (L_digitata_M_contig23762_1_1) or (L_digitata_M_contig133631_1_1) or (L_digitata_M_contig67900_1_1) or (L_digitata_M_contig72879_2_1) or (L_digitata_M_contig118916_2_1) or (L_digitata_M_contig134895_1_1) or (L_digitata_M_contig126353_1_1) or (L_digitata_M_contig106181_1_1) or (L_digitata_M_contig100295_1_1) or (L_digitata_M_contig140139_1_1) or (L_digitata_M_contig119915_1_1) or (L_digitata_M_contig150739_1_1) or (L_digitata_M_contig127789_1_1) or (L_digitata_M_contig80737_1_1)

14. (3R)-3-hydroxydecanoyl-[acyl-carrier protein] hydro-lyase
   a (3R)-3-hydroxydecanoyl-[acp] -> a (2E)-dec-2-enoyl-[acp] + H2O  (cytosol)
   Genes: (L_digitata_M_contig16517_1_1) or (L_digitata_M_contig155576_1_1) or (L_digitata_M_contig104060_1_1 and L_digitata_M_contig33375_1_1) or (L_digitata_M_contig58006_4_1)

15. trans-Δ2-decenoyl-[acp]reductase
   a (2E)-dec-2-enoyl-[acp] + NADPH + H+ -> a decanoyl-[acp] + NADP+  (cytosol)
   Genes: (L_digitata_M_contig18291_5_1 and L_digitata_M_contig16659_1_1) or (L_digitata_M_contig54042_1_1) or (L_digitata_M_contig64974_1_1 and L_digitata_M_contig18291_5_1 and L_digitata_M_contig16659_1_1) or (L_digitata_M_contig141296_1_1) or (L_digitata_M_contig154023_1_1) or (L_digitata_M_contig141331_1_1) or (L_digitata_M_contig87386_1_1)

16. 3-oxo-dodecanoyl-[acyl-carrier protein] synthase
   a decanoyl-[acp] + a malonyl-[acp] + H+ -> a 3-oxododecanoyl-[acp] + CO2 + a soluble [acyl-carrier protein]  (cytosol)
   Genes: (L_digitata_M_contig82101_1_1) or (L_digitata_M_contig53754_2_1) or (L_digitata_M_contig8604_1_3 and L_digitata_M_contig75952_1_1) or (L_digitata_M_contig75952_1_1) or (L_digitata_M_contig138808_1_1 and L_digitata_M_contig151548_1_1 and L_digitata_M_contig127287_1_1) or (L_digitata_M_contig65925_1_1) or (L_digitata_M_contig144518_1_1 and L_digitata_M_contig29415_1_1) or (L_digitata_M_contig82101_1_1 and L_digitata_M_contig53754_2_1) or (L_digitata_M_contig127287_1_1) or (L_digitata_M_contig116297_1_1) or (L_digitata_M_contig88324_1_1) or (L_digitata_M_contig109568_1_1) or (L_digitata_M_contig41841_3_1)

17. 3-oxo-dodecanoyl-[acyl-carrier protein] reductase
   a 3-oxododecanoyl-[acp] + NADPH + H+ -> a (3R)-3-hydroxydodecanoyl-[acp] + NADP+  (cytosol)
   Genes: (L_digitata_M_contig5300_1_1) or (L_digitata_M_contig17050_1_1) or (L_digitata_M_contig1477_4_2) or (L_digitata_M_contig112905_2_1 and L_digitata_M_contig137506_2_1 and L_digitata_M_contig142025_1_1 and L_digitata_M_contig112263_1_1) or (L_digitata_M_contig2715_2_2) or (L_digitata_M_contig8234_1_1) or (L_digitata_M_contig96803_1_1) or (L_digitata_M_contig18250_1_1) or (L_digitata_M_contig11964_1_1 and L_digitata_M_contig8234_1_1 and L_digitata_M_contig48743_1_1 and L_digitata_M_contig5576_7_2) or (L_digitata_M_contig52614_2_1 and L_digitata_M_contig130892_1_1 and L_digitata_M_contig99255_1_1) or (L_digitata_M_contig68899_1_1) or (L_digitata_M_contig104978_1_1) or (L_digitata_M_contig55436_1_1 and L_digitata_M_contig151535_1_1 and L_digitata_M_contig112905_2_1 and L_digitata_M_contig142025_1_1 and L_digitata_M_contig112263_1_1 and L_digitata_M_contig137506_2_1) or (L_digitata_M_contig58805_1_1 and L_digitata_M_contig105704_1_1 and L_digitata_M_contig130116_1_1 and L_digitata_M_contig83183_2_1 and L_digitata_M_contig137526_1_1 and L_digitata_M_contig78811_1_1 and L_digitata_M_contig62590_2_1) or (L_digitata_M_contig116703_1_1) or (L_digitata_M_contig149445_1_1) or (L_digitata_M_contig112905_2_1) or (L_digitata_M_contig8344_2_3) or (L_digitata_M_contig23762_1_1) or (L_digitata_M_contig133631_1_1) or (L_digitata_M_contig67900_1_1) or (L_digitata_M_contig72879_2_1) or (L_digitata_M_contig118916_2_1) or (L_digitata_M_contig134895_1_1) or (L_digitata_M_contig126353_1_1) or (L_digitata_M_contig106181_1_1) or (L_digitata_M_contig100295_1_1) or (L_digitata_M_contig140139_1_1) or (L_digitata_M_contig119915_1_1) or (L_digitata_M_contig150739_1_1) or (L_digitata_M_contig127789_1_1) or (L_digitata_M_contig80737_1_1)

18. (3R)-3-Hydroxybutanoyl-[acyl-carrier-protein] hydro-lyase
   a (3R)-3-hydroxydodecanoyl-[acp] -> a (2E)-dodec-2-enoyl-[acp] + H2O  (cytosol)
   Genes: (L_digitata_M_contig16517_1_1) or (L_digitata_M_contig155576_1_1) or (L_digitata_M_contig104060_1_1 and L_digitata_M_contig33375_1_1) or (L_digitata_M_contig58006_4_1)

19. trans dodec-2-enoyl-[acyl-carrier protein] reductase
   a (2E)-dodec-2-enoyl-[acp] + NADPH + H+ -> a dodecanoyl-[acp] + NADP+  (cytosol)
   Genes: (L_digitata_M_contig64974_1_1 and L_digitata_M_contig18291_5_1 and L_digitata_M_contig16659_1_1) or (L_digitata_M_contig18291_5_1 and L_digitata_M_contig16659_1_1) or (L_digitata_M_contig54042_1_1) or (L_digitata_M_contig141296_1_1) or (L_digitata_M_contig154023_1_1) or (L_digitata_M_contig141331_1_1) or (L_digitata_M_contig87386_1_1)

20. dodecanoyl-[acyl-carrier-protein]:malonyl-[acyl-carrier-protein]
   a dodecanoyl-[acp] + a malonyl-[acp] + H+ -> a 3-oxotetradecanoyl-[acp] + CO2 + a soluble [acyl-carrier protein]  (cytosol)
   Genes: (L_digitata_M_contig53754_2_1) or (L_digitata_M_contig82101_1_1) or (L_digitata_M_contig65925_1_1) or (L_digitata_M_contig144518_1_1 and L_digitata_M_contig29415_1_1) or (L_digitata_M_contig8604_1_3 and L_digitata_M_contig75952_1_1) or (L_digitata_M_contig75952_1_1) or (L_digitata_M_contig138808_1_1 and L_digitata_M_contig151548_1_1 and L_digitata_M_contig127287_1_1) or (L_digitata_M_contig82101_1_1 and L_digitata_M_contig53754_2_1) or (L_digitata_M_contig127287_1_1) or (L_digitata_M_contig116297_1_1) or (L_digitata_M_contig88324_1_1) or (L_digitata_M_contig109568_1_1) or (L_digitata_M_contig41841_3_1)

21. 3-oxo-meristoyl-[acyl-carrier protein] reductase
   a 3-oxotetradecanoyl-[acp] + NADPH + H+ -> a (3R)-3-hydroxytetradecanoyl-[acp] + NADP+  (cytosol)
   Genes: (L_digitata_M_contig5300_1_1) or (L_digitata_M_contig1477_4_2) or (L_digitata_M_contig8234_1_1) or (L_digitata_M_contig17050_1_1) or (L_digitata_M_contig112905_2_1) or (L_digitata_M_contig8344_2_3) or (L_digitata_M_contig112905_2_1 and L_digitata_M_contig137506_2_1 and L_digitata_M_contig142025_1_1 and L_digitata_M_contig112263_1_1) or (L_digitata_M_contig11964_1_1 and L_digitata_M_contig8234_1_1 and L_digitata_M_contig48743_1_1 and L_digitata_M_contig5576_7_2) or (L_digitata_M_contig18250_1_1) or (L_digitata_M_contig52614_2_1 and L_digitata_M_contig130892_1_1 and L_digitata_M_contig99255_1_1) or (L_digitata_M_contig68899_1_1) or (L_digitata_M_contig104978_1_1) or (L_digitata_M_contig55436_1_1 and L_digitata_M_contig151535_1_1 and L_digitata_M_contig112905_2_1 and L_digitata_M_contig142025_1_1 and L_digitata_M_contig112263_1_1 and L_digitata_M_contig137506_2_1) or (L_digitata_M_contig58805_1_1 and L_digitata_M_contig105704_1_1 and L_digitata_M_contig130116_1_1 and L_digitata_M_contig83183_2_1 and L_digitata_M_contig137526_1_1 and L_digitata_M_contig78811_1_1 and L_digitata_M_contig62590_2_1) or (L_digitata_M_contig116703_1_1) or (L_digitata_M_contig149445_1_1) or (L_digitata_M_contig2715_2_2) or (L_digitata_M_contig96803_1_1) or (L_digitata_M_contig23762_1_1) or (L_digitata_M_contig133631_1_1) or (L_digitata_M_contig67900_1_1) or (L_digitata_M_contig72879_2_1) or (L_digitata_M_contig118916_2_1) or (L_digitata_M_contig134895_1_1) or (L_digitata_M_contig126353_1_1) or (L_digitata_M_contig106181_1_1) or (L_digitata_M_contig100295_1_1) or (L_digitata_M_contig140139_1_1) or (L_digitata_M_contig119915_1_1) or (L_digitata_M_contig150739_1_1) or (L_digitata_M_contig127789_1_1) or (L_digitata_M_contig80737_1_1)

22. (3R)-3-Hydroxypalmitoyl-[acyl-carrier-protein] hydro-lyase
   a (3R)-3-hydroxytetradecanoyl-[acp] -> a (2E)-tetradec-2-enoyl-[acp] + H2O  (cytosol)
   Genes: (L_digitata_M_contig104060_1_1 and L_digitata_M_contig33375_1_1) or (L_digitata_M_contig16517_1_1) or (L_digitata_M_contig155576_1_1) or (L_digitata_M_contig58006_4_1)

23. trans tetradec-2-enoyl-[acyl-carrier-protein] reductase
   a (2E)-tetradec-2-enoyl-[acp] + NADPH + H+ -> a myristoyl-[acp] + NADP+  (cytosol)
   Genes: (L_digitata_M_contig18291_5_1 and L_digitata_M_contig16659_1_1) or (L_digitata_M_contig64974_1_1 and L_digitata_M_contig18291_5_1 and L_digitata_M_contig16659_1_1) or (L_digitata_M_contig54042_1_1) or (L_digitata_M_contig141296_1_1) or (L_digitata_M_contig154023_1_1) or (L_digitata_M_contig141331_1_1) or (L_digitata_M_contig87386_1_1)

24. 3-oxo-palmitoyl-[acyl-carrier protein] synthase
   a myristoyl-[acp] + a malonyl-[acp] + H+ -> a 3-oxohexadecanoyl-[acp] + CO2 + a soluble [acyl-carrier protein]  (cytosol)
   Genes: (L_digitata_M_contig65925_1_1) or (L_digitata_M_contig144518_1_1 and L_digitata_M_contig29415_1_1) or (L_digitata_M_contig8604_1_3 and L_digitata_M_contig75952_1_1) or (L_digitata_M_contig82101_1_1) or (L_digitata_M_contig75952_1_1) or (L_digitata_M_contig138808_1_1 and L_digitata_M_contig151548_1_1 and L_digitata_M_contig127287_1_1) or (L_digitata_M_contig53754_2_1) or (L_digitata_M_contig82101_1_1 and L_digitata_M_contig53754_2_1) or (L_digitata_M_contig127287_1_1) or (L_digitata_M_contig116297_1_1) or (L_digitata_M_contig88324_1_1) or (L_digitata_M_contig109568_1_1) or (L_digitata_M_contig41841_3_1)

25. 3-oxo-palmitoyl-[acyl-carrier protein] reductase
   a 3-oxohexadecanoyl-[acp] + NADPH + H+ -> a (3R)-3-hydroxyhexadecanoyl-[acp] + NADP+  (cytosol)
   Genes: (L_digitata_M_contig52614_2_1 and L_digitata_M_contig130892_1_1 and L_digitata_M_contig99255_1_1) or (L_digitata_M_contig68899_1_1) or (L_digitata_M_contig104978_1_1) or (L_digitata_M_contig55436_1_1 and L_digitata_M_contig151535_1_1 and L_digitata_M_contig112905_2_1 and L_digitata_M_contig142025_1_1 and L_digitata_M_contig112263_1_1 and L_digitata_M_contig137506_2_1) or (L_digitata_M_contig58805_1_1 and L_digitata_M_contig105704_1_1 and L_digitata_M_contig130116_1_1 and L_digitata_M_contig83183_2_1 and L_digitata_M_contig137526_1_1 and L_digitata_M_contig78811_1_1 and L_digitata_M_contig62590_2_1) or (L_digitata_M_contig116703_1_1) or (L_digitata_M_contig1477_4_2) or (L_digitata_M_contig149445_1_1) or (L_digitata_M_contig17050_1_1) or (L_digitata_M_contig8234_1_1) or (L_digitata_M_contig5300_1_1) or (L_digitata_M_contig96803_1_1) or (L_digitata_M_contig18250_1_1) or (L_digitata_M_contig112905_2_1 and L_digitata_M_contig137506_2_1 and L_digitata_M_contig142025_1_1 and L_digitata_M_contig112263_1_1) or (L_digitata_M_contig112905_2_1) or (L_digitata_M_contig11964_1_1 and L_digitata_M_contig8234_1_1 and L_digitata_M_contig48743_1_1 and L_digitata_M_contig5576_7_2) or (L_digitata_M_contig23762_1_1) or (L_digitata_M_contig133631_1_1) or (L_digitata_M_contig67900_1_1) or (L_digitata_M_contig72879_2_1) or (L_digitata_M_contig134895_1_1) or (L_digitata_M_contig126353_1_1) or (L_digitata_M_contig118916_2_1) or (L_digitata_M_contig106181_1_1) or (L_digitata_M_contig100295_1_1) or (L_digitata_M_contig140139_1_1) or (L_digitata_M_contig119915_1_1) or (L_digitata_M_contig150739_1_1) or (L_digitata_M_contig127789_1_1) or (L_digitata_M_contig80737_1_1)

26. (3R)-3-hydroxypalmitoyl-[acyl-carrier protein] hydro-lyase (hexadec-2-enoyl-[acyl-carrier protein]-forming)
   a (3R)-3-hydroxyhexadecanoyl-[acp] -> H2O + a (2E)-hexadec-2-enoyl-[acp]  (cytosol)
   Genes: (L_digitata_M_contig16517_1_1) or (L_digitata_M_contig155576_1_1) or (L_digitata_M_contig104060_1_1 and L_digitata_M_contig33375_1_1) or (L_digitata_M_contig58006_4_1)

27. fatty-acyl-ACP hydrolase
   a palmitoyl-[acp] + H2O -> palmitate + a soluble [acyl-carrier protein] + H+  (cytosol)
   Genes: (L_digitata_M_contig27133_1_1 and L_digitata_M_contig6833_2_1 and L_digitata_M_contig116999_1_1) or (L_digitata_M_contig6833_2_1) or (L_digitata_M_contig79133_1_1) or (L_digitata_M_contig79133_1_1 and L_digitata_M_contig100799_1_1) or (L_digitata_M_contig16254_7_1) or (L_digitata_M_contig37786_2_1) or (L_digitata_M_contig37786_2_1 and L_digitata_M_contig16254_7_1 and L_digitata_M_contig79133_1_1 and L_digitata_M_contig100799_1_1) or (L_digitata_M_contig27133_1_1)

28. Palmitate:CoA ligase (AMP-forming)
   palmitate + CoA + ATP -> AMP + palmitoyl-CoA + diphosphate  (cytosol)
   Genes: (L_digitata_M_contig7619_2_1) or (L_digitata_M_contig6343_1_2) or (L_digitata_M_contig1926_1_2) or (L_digitata_M_contig81108_1_1 and L_digitata_M_contig56731_1_2 and L_digitata_M_contig62840_1_1 and L_digitata_M_contig51718_1_1 and L_digitata_M_contig46893_1_1 and L_digitata_M_contig56730_1_1 and L_digitata_M_contig150137_1_1) or (L_digitata_M_contig681_6_4) or (L_digitata_M_contig56731_1_2) or (L_digitata_M_contig5165_4_2) or (L_digitata_M_contig81108_1_1) or (L_digitata_M_contig23161_2_1) or (L_digitata_M_contig2408_2_1 and L_digitata_M_contig110710_1_1 and L_digitata_M_contig147622_1_1 and L_digitata_M_contig18116_1_2 and L_digitata_M_contig150521_1_1) or (L_digitata_M_contig46893_1_1 and L_digitata_M_contig56730_1_1 and L_digitata_M_contig150137_1_1 and L_digitata_M_contig81108_1_1) or (L_digitata_M_contig51484_1_1 and L_digitata_M_contig26311_2_1) or (L_digitata_M_contig51718_1_1 and L_digitata_M_contig62840_1_1) or (L_digitata_M_contig22512_2_1) or (L_digitata_M_contig110710_1_1) or (L_digitata_M_contig2408_1_1) or (L_digitata_M_contig2682_6_1) or (L_digitata_M_contig51484_1_1) or (L_digitata_M_contig2408_2_1) or (L_digitata_M_contig22512_1_1) or (L_digitata_M_contig42345_1_1) or (L_digitata_M_contig51718_1_1 and L_digitata_M_contig62840_1_1 and L_digitata_M_contig56731_1_2) or (L_digitata_M_contig101987_2_1 and L_digitata_M_contig152430_1_1 and L_digitata_M_contig128606_1_1) or (L_digitata_M_contig56730_1_1) or (L_digitata_M_contig16303_2_1 and L_digitata_M_contig149456_1_1) or (L_digitata_M_contig101204_1_1) or (L_digitata_M_contig1926_1_2 and L_digitata_M_contig55474_1_1 and L_digitata_M_contig99578_1_1) or (L_digitata_M_contig109975_1_1) or (L_digitata_M_contig136421_2_1) or (L_digitata_M_contig115235_1_1 and L_digitata_M_contig7619_2_1) or (L_digitata_M_contig135043_1_1) or (L_digitata_M_contig73266_1_1 and L_digitata_M_contig118240_2_1) or (L_digitata_M_contig150521_1_1) or (L_digitata_M_contig147622_1_1) or (L_digitata_M_contig148760_1_1) or (L_digitata_M_contig125825_1_1 and L_digitata_M_contig109975_1_1 and L_digitata_M_contig95002_1_1 and L_digitata_M_contig43686_3_1 and L_digitata_M_contig62413_1_1 and L_digitata_M_contig48195_2_1 and L_digitata_M_contig86775_1_1 and L_digitata_M_contig117860_1_1 and L_digitata_M_contig56606_3_1) or (L_digitata_M_contig148760_1_1 and L_digitata_M_contig22512_2_1 and L_digitata_M_contig128606_1_1 and L_digitata_M_contig101987_2_1 and L_digitata_M_contig6343_1_2 and L_digitata_M_contig152430_1_1 and L_digitata_M_contig42345_1_1 and L_digitata_M_contig22512_1_1) or (L_digitata_M_contig15889_1_1) or (L_digitata_M_contig151639_1_1) or (L_digitata_M_contig89689_1_1) or (L_digitata_M_contig81811_1_1) or (L_digitata_M_contig142580_1_1) or (L_digitata_M_contig141022_2_1) or (L_digitata_M_contig129438_1_1) or (L_digitata_M_contig93754_1_1) or (L_digitata_M_contig113664_1_1) or (L_digitata_M_contig57489_2_1) or (L_digitata_M_contig74306_1_1) or (L_digitata_M_contig117226_1_1)

Genes: L_digitata_M_contig16517_1_1, L_digitata_M_contig155576_1_1, L_digitata_M_contig104060_1_1, L_digitata_M_contig33375_1_1, L_digitata_M_contig58006_4_1, L_digitata_M_contig8344_2_3, L_digitata_M_contig17050_1_1, L_digitata_M_contig1477_4_2, L_digitata_M_contig2715_2_2, L_digitata_M_contig11964_1_1, L_digitata_M_contig8234_1_1, L_digitata_M_contig48743_1_1, L_digitata_M_contig5576_7_2, L_digitata_M_contig5300_1_1, L_digitata_M_contig96803_1_1, L_digitata_M_contig52614_2_1, L_digitata_M_contig130892_1_1, L_digitata_M_contig99255_1_1, L_digitata_M_contig68899_1_1, L_digitata_M_contig104978_1_1, L_digitata_M_contig55436_1_1, L_digitata_M_contig151535_1_1, L_digitata_M_contig112905_2_1, L_digitata_M_contig142025_1_1, L_digitata_M_contig112263_1_1, L_digitata_M_contig137506_2_1, L_digitata_M_contig58805_1_1, L_digitata_M_contig105704_1_1, L_digitata_M_contig130116_1_1, L_digitata_M_contig83183_2_1, L_digitata_M_contig137526_1_1, L_digitata_M_contig78811_1_1, L_digitata_M_contig62590_2_1, L_digitata_M_contig116703_1_1, L_digitata_M_contig149445_1_1, L_digitata_M_contig18250_1_1, L_digitata_M_contig23762_1_1, L_digitata_M_contig133631_1_1, L_digitata_M_contig67900_1_1, L_digitata_M_contig72879_2_1, L_digitata_M_contig134895_1_1, L_digitata_M_contig126353_1_1, L_digitata_M_contig118916_2_1, L_digitata_M_contig106181_1_1, L_digitata_M_contig100295_1_1, L_digitata_M_contig140139_1_1, L_digitata_M_contig119915_1_1, L_digitata_M_contig150739_1_1, L_digitata_M_contig127789_1_1, L_digitata_M_contig80737_1_1, L_digitata_M_contig18291_5_1, L_digitata_M_contig16659_1_1, L_digitata_M_contig54042_1_1, L_digitata_M_contig64974_1_1, L_digitata_M_contig141296_1_1, L_digitata_M_contig154023_1_1, L_digitata_M_contig141331_1_1, L_digitata_M_contig87386_1_1, L_digitata_M_contig82101_1_1, L_digitata_M_contig75952_1_1, L_digitata_M_contig138808_1_1, L_digitata_M_contig151548_1_1, L_digitata_M_contig127287_1_1, L_digitata_M_contig53754_2_1, L_digitata_M_contig8604_1_3, L_digitata_M_contig38157_1_1, L_digitata_M_contig43194_1_1, L_digitata_M_contig65699_1_1, L_digitata_M_contig14749_1_1, L_digitata_M_contig126363_1_1, L_digitata_M_contig31463_1_1, L_digitata_M_contig86378_1_1, L_digitata_M_contig38189_1_1, L_digitata_M_contig25419_1_1, L_digitata_M_contig46395_1_1, L_digitata_M_contig58850_1_1, L_digitata_M_contig11532_1_1, L_digitata_M_contig51803_1_1, L_digitata_M_contig20596_1_1, L_digitata_M_contig26564_1_1, L_digitata_M_contig51660_1_1, L_digitata_M_contig25074_1_1, L_digitata_M_contig138591_1_1, L_digitata_M_contig121311_1_1, L_digitata_M_contig122255_1_1, L_digitata_M_contig83299_2_1, L_digitata_M_contig61340_1_1, L_digitata_M_contig18670_1_1, L_digitata_M_contig65925_1_1, L_digitata_M_contig144518_1_1, L_digitata_M_contig29415_1_1, L_digitata_M_contig116297_1_1, L_digitata_M_contig41841_3_1, L_digitata_M_contig88324_1_1, L_digitata_M_contig109568_1_1, L_digitata_M_contig27133_1_1, L_digitata_M_contig6833_2_1, L_digitata_M_contig116999_1_1, L_digitata_M_contig79133_1_1, L_digitata_M_contig100799_1_1, L_digitata_M_contig16254_7_1, L_digitata_M_contig37786_2_1, L_digitata_M_contig7619_2_1, L_digitata_M_contig6343_1_2, L_digitata_M_contig1926_1_2, L_digitata_M_contig81108_1_1, L_digitata_M_contig56731_1_2, L_digitata_M_contig62840_1_1, L_digitata_M_contig51718_1_1, L_digitata_M_contig46893_1_1, L_digitata_M_contig56730_1_1, L_digitata_M_contig150137_1_1, L_digitata_M_contig681_6_4, L_digitata_M_contig5165_4_2, L_digitata_M_contig23161_2_1, L_digitata_M_contig2408_2_1, L_digitata_M_contig110710_1_1, L_digitata_M_contig147622_1_1, L_digitata_M_contig18116_1_2, L_digitata_M_contig150521_1_1, L_digitata_M_contig51484_1_1, L_digitata_M_contig26311_2_1, L_digitata_M_contig22512_2_1, L_digitata_M_contig2408_1_1, L_digitata_M_contig2682_6_1, L_digitata_M_contig22512_1_1, L_digitata_M_contig42345_1_1, L_digitata_M_contig101987_2_1, L_digitata_M_contig152430_1_1, L_digitata_M_contig128606_1_1, L_digitata_M_contig16303_2_1, L_digitata_M_contig149456_1_1, L_digitata_M_contig101204_1_1, L_digitata_M_contig55474_1_1, L_digitata_M_contig99578_1_1, L_digitata_M_contig109975_1_1, L_digitata_M_contig136421_2_1, L_digitata_M_contig115235_1_1, L_digitata_M_contig135043_1_1, L_digitata_M_contig73266_1_1, L_digitata_M_contig118240_2_1, L_digitata_M_contig148760_1_1, L_digitata_M_contig125825_1_1, L_digitata_M_contig95002_1_1, L_digitata_M_contig43686_3_1, L_digitata_M_contig62413_1_1, L_digitata_M_contig48195_2_1, L_digitata_M_contig86775_1_1, L_digitata_M_contig117860_1_1, L_digitata_M_contig56606_3_1, L_digitata_M_contig15889_1_1, L_digitata_M_contig151639_1_1, L_digitata_M_contig89689_1_1, L_digitata_M_contig81811_1_1, L_digitata_M_contig142580_1_1, L_digitata_M_contig141022_2_1, L_digitata_M_contig129438_1_1, L_digitata_M_contig93754_1_1, L_digitata_M_contig113664_1_1, L_digitata_M_contig57489_2_1, L_digitata_M_contig74306_1_1, L_digitata_M_contig117226_1_1

Subsystem: PWY-8279